Pag.A14G001097.1.v3.1
Organism: Populus alba x Populus glandulosa

Receptors in cell-cell communication lists:
- Pag.A09G000383.1.v3.1: listed by PlantPhoneDB; from orthologs